# Solute transport > carrier-mediated transport > IT superfamily > DASS family > dicarboxylate:malate antiporter (DIT)

Organism: Marchantia polymorpha
Source: MapMan bin assignment (MapMan store resource 538)

Genes assigned to this bin (3):
- mapoly0049s0084
- mapoly0100s0052
- mapoly0011s0175

Identifier: 24.2.7.1.2
Parent bin: Solute transport > carrier-mediated transport > IT superfamily > DASS family
